A KEGG organism pathway
Organism: Trichinella spiralis (Eukaryotes > Animals > other Ecdysozoa > Nematodes)
Genes are placed on KEGG's reference pathway by orthology. The organism may not use every step.

## Interactions and regulation (reference wiring, genes placed by orthology)
* Key: -> activation, -| inhibition, => induced expression, =| repressed expression, --- binding, -+- dissociation, ..> indirect effect, -/- lost interaction, ... state change.
* Tsp_10982 [ANO3]/Tsp_05713 [ANO4] ... Phosphatidylserine
* Tsp_05177 [DRS2] --- Tsp_07853 [TMEM30]
* Tsp_05177 [DRS2] ... Phosphatidylserine
* Tsp_03161 [CALR]/Tsp_11972 [CALR] --- Tsp_05487 [LRP1]
* Tsp_05487 [LRP1] --- Tsp_07441 [GULP1] group (Tsp_07441 [GULP1], Tsp_12836 [GULP1], Tsp_14499 [GULP1], Tsp_14856 [GULP1])
* Tsp_07441 [GULP1] group -> Tsp_04387 [RAC1]/Tsp_03972 [RAC1]
* Tsp_10801 [MAP2K1] phosphorylates Tsp_01601 [ERK]
* Tsp_01601 [ERK] => Tsp_00168 [ATP2A] (indirect effect)
* Tsp_00168 [ATP2A] -| Tsp_02594 [CAMK2] (indirect effect)
* Tsp_02594 [CAMK2] phosphorylates Tsp_03128 [P38]
* Tsp_06038 [CRK] -> Tsp_02454 [DOCK1] (binding/association)
* Tsp_02454 [DOCK1] -> Tsp_04387 [RAC1]/Tsp_03972 [RAC1]
* Tsp_10099 [ELMO1] --- Tsp_02454 [DOCK1]
* S-Adenosyl-L-methionine -> Tsp_09280 [DNMT3]
* Tsp_09280 [DNMT3] -| Tsp_11906 [DUSP2S]/Tsp_02993 [DUSP2S]/Tsp_12613 [DUSP2S] (indirect effect)
* Tsp_11906 [DUSP2S]/Tsp_02993 [DUSP2S]/Tsp_12613 [DUSP2S] -| Tsp_01601 [ERK]
* NAD+ -> Tsp_07421 [SIRT1]
* Tsp_07421 [SIRT1] -> Tsp_00508 [PBX1]
* Tsp_09249 [VPS11] group (Tsp_09249 [VPS11], Tsp_04818 [VPS16], Tsp_02083 [VPS18], Tsp_05744 [VPS33A], Tsp_05741 [VPS33A], Tsp_09220 [VPS39], Tsp_13732 [VPS41], Tsp_05903 [VPS41], Tsp_05906 [VPS41]) --- Tsp_08385 [RAB7A]

## Genes
* Tsp_01461: putative diacylglycerol kinase catalytic domain protein [K04718; EC 2.7.1.91]
* Tsp_02795: ankyrin repeat-containing domain protein [K16343; EC 3.1.1.4]
* Tsp_02601: putative disintegrin [K06059; EC 3.4.24.86]
* Tsp_11370: putative disintegrin [K06704; EC 3.4.24.81]
* Tsp_10414: muscle cell intermediate filament protein OV71 [K09097]
* Tsp_01601: mitogen-activated protein kinase 1 [K04371; EC 2.7.11.24]
* Tsp_10801: dual specificity mitogen-activated protein kinase kinase 1 [K04368; EC 2.7.12.2]
* Tsp_09280: putative PWWP domain protein [K17398; EC 2.1.1.37]
* Tsp_00168: calcium-transporting ATPase 2 protein [K05853; EC 7.2.2.10]
* Tsp_02594: calcium/calmodulin-dependent protein kinase type II alpha chain (CaM-kinase II alpha chain) [K04515; EC 2.7.11.17]
* Tsp_03128: mitogen-activated protein kinase 14a [K04441; EC 2.7.11.24]
* Tsp_11906: dual specificity protein phosphatase 8 [K04459; EC 3.1.3.16, 3.1.3.48]
* Tsp_02993: dual specificity protein phosphatase 7 (Dual specificity protein phosphatase PYST2) [K04459; EC 3.1.3.16, 3.1.3.48]
* Tsp_12613: dual specificity protein phosphatase 6 [K04459; EC 3.1.3.16, 3.1.3.48]
* Tsp_10982: putative transmembrane protein 16C [K19498]
* Tsp_05713: transmembrane protein 16C [K19499]
* Tsp_05177: putative phospholipid-transporting ATPase IA [K14802; EC 7.6.2.1]
* Tsp_07853: cell cycle control protein 50A [K26935]
* Tsp_06038: adapter molecule Crk [K04438]
* Tsp_10099: hypothetical protein [K12366]
* Tsp_02454: hypothetical protein [K13708]
* Tsp_04387: cell division control protein 42-like protein [K04392]
* Tsp_03972: Cdc42-like protein [K04392]
* Tsp_03161: calreticulin family protein [K08057]
* Tsp_11972: calreticulin [K08057]
* Tsp_05487: putative Low-density lipoprotein receptor domain class A [K04550]
* Tsp_07441: PTB domain-containing engulfment adapter protein 1 [K23285]
* Tsp_12836: PTB domain-containing engulfment adapter protein 1 [K23285]
* Tsp_14499: PTB domain-containing engulfment adapter protein 1 [K23285]
* Tsp_14856: PTB domain-containing engulfment adapter protein 1 [K23285]
* Tsp_09249: transmembrane protein 110 [K20179]
* Tsp_04818: vacuolar protein sorting-associated protein 16-like protein [K20180]
* Tsp_02083: hypothetical protein [K20181]
* Tsp_05744: vacuolar protein sorting-associated protein 33A [K20182]
* Tsp_05741: vacuolar protein sorting-associated protein 33A [K20182]
* Tsp_12374: Ras-related protein Rab-14 [K07881]
* Tsp_10926: GTP-binding protein yptV4 [K07881]
* Tsp_09220: hypothetical protein [K20183]
* Tsp_13732: vacuolar protein sorting-associated protein 41 [K20184]
* Tsp_05903: vacuolar protein sorting-associated protein 41-like protein [K20184]
* Tsp_05906: vacuolar protein sorting-associated protein 41-like protein [K20184]
* Tsp_08385: GTP-binding protein YPT7 [K07897; EC 3.6.5.2]
* Tsp_10548: putative pyridoxal-dependent decarboxylase, pyridoxal binding domain protein [K01581; EC 4.1.1.17]
* Tsp_08181: ornithine decarboxylase [K01581; EC 4.1.1.17]
* Tsp_10227: ChOline/Carnitine o-acyltransferase superfamily [K08765; EC 2.3.1.21]
* Tsp_07421: NAD-dependent deacetylase SIR2-like protein [K11411; EC 2.3.1.286]
* Tsp_00508: Pre-B-cell leukemia transcription factor 1 [K09355]
* Tsp_03103: gastric triacylglycerol lipase [K01052; EC 3.1.1.13]
* Tsp_08042: phosphatidylcholine-sterol acyltransferase [K06129; EC 3.1.1.5]
* Tsp_10590: tyrosine-protein phosphatase non-receptor type 11 [K07293; EC 3.1.3.48]

The pathway described above: Efferocytosis - Trichinella spiralis
KEGG pathway tsp04148
Class: Cellular Processes > Transport and catabolism
